EMBL GEMs Alkaliphilus oremlandii OhILAs: TCA cycle
Organism: Alkaliphilus oremlandii OhILAs
3 reactions and 7 genes.
The model file names no subsystems; reactions are grouped by the subsystem or pathway that their identifiers have in BiGG, VMH, KEGG or MetaCyc, so a group may be only a fragment of its pathway.

- 2-Oxoglutarate + CoA + H+ + Oxidized ferredoxin => CO2 + Succinyl-CoA + Reduced ferredoxin in the cytosol. 2-oxoglutarate synthase (rev) (EC 1.2.7.3), encoded by WP_012159969.1 and WP_012159970.1.
- ATP + Bicarbonate + Pyruvate => ADP + H+ + Oxaloacetate + Phosphate in the cytosol. Pyruvate carboxylase (EC 6.4.1.1), encoded by WP_012158319.1 or (WP_012158272.1 and WP_012159429.1).
- NAD+ + Dihydrolipoamide => H+ + NADH + Lipoamide in the cytosol. Pyruvate dehydrogenase (dihydrolipoamide dehydrogenase) reversible (EC 1.8.1.4), encoded by WP_012158896.1 or WP_012159992.1.